Organism: Penicillium antarcticum. Proteins placed by automatic annotation (unreviewed entries).

Sub-pathway: CO(2) and NH(3) from urea (urease route)
Step 1 of 1: urease (EC 3.5.1.5). Genes: PENANT_c013G07159 (A0A1V6Q5T9)
  urea + 2 H2O + H(+) = hydrogencarbonate + 2 NH4(+) [RHEA:20557]

Not placed at a step:
Other members. Genes: PENANT_c127G02648 (A0A1V6PGX5)

Pathway: urea degradation (nitrogen metabolism) in Penicillium antarcticum.
